Mycobactin biosynthesis in Lentzea jiangxiensis

Class: Siderophore biosynthesis. Proteins placed by automatic annotation (unreviewed entries).

Other members. Genes: SAMN05421507_103517 (A0A1H0LZG4), SAMN05421507_105216 (A0A1H0PVE6)
